# Cell cycle organisation > mitosis and meiosis > meiotic recombination > DNA strand exchange > RPA presynaptic filament assembly factor complex > component RPA1

Organism: Musa acuminata
Source: MapMan bin assignment (PLAZA 5.0)

Genes assigned to this bin (4):
Ma04_g14340, Ma06_g35210, Ma09_g03920, Ma09_g27980

Identifier: 13.3.5.4.4.1
Parent bin: Cell cycle organisation > mitosis and meiosis > meiotic recombination > DNA strand exchange > RPA presynaptic filament assembly factor complex
